Pentose phosphate pathway in Thetidibacter halocola

Class: Carbohydrate degradation. Proteins placed by automatic annotation (unreviewed entries).

Sub-pathway: D-ribose 5-phosphate from D-ribulose 5-phosphate (non-oxidative stage)
Step 1 of 1: ribose-5-phosphate isomerase (EC 5.3.1.6). Genes: rpiA (KB874_18885, A0A8J7WEI3)
  aldehydo-D-ribose 5-phosphate = D-ribulose 5-phosphate [RHEA:14657]

Sub-pathway: D-glyceraldehyde 3-phosphate and beta-D-fructose 6-phosphate from D-ribose 5-phosphate and D-xylulose 5-phosphate (non-oxidative stage)
Step 2 of 3: transaldolase (EC 2.2.1.2). Genes: fsa (KB874_12265, A0A8J7WGV6)
  D-sedoheptulose 7-phosphate + D-glyceraldehyde 3-phosphate = D-erythrose 4-phosphate + beta-D-fructose 6-phosphate [RHEA:17053]

Sub-pathway: D-ribulose 5-phosphate from D-glucose 6-phosphate (oxidative stage)
Step 1 of 3: glucose-6-phosphate dehydrogenase (NADP(+)) (EC 1.1.1.49); glucose-6-phosphate dehydrogenase [NAD(P)(+)] (EC 1.1.1.363). Genes: zwf (KB874_02755, A0A8J7WA65)
  D-glucose 6-phosphate + NADP(+) = 6-phospho-D-glucono-1,5-lactone + NADPH + H(+) [RHEA:15841]
Step 2 of 3: 6-phosphogluconolactonase (EC 3.1.1.31). Genes: pgl (KB874_02750, A0A8J7WCV2)
  6-phospho-D-glucono-1,5-lactone + H2O = 6-phospho-D-gluconate + H(+) [RHEA:12556]
